One subsystem of EMBL GEMs Ilumatobacter nonamiensis YM16 303, a genome-scale metabolic model of Ilumatobacter nonamiensis YM16 303: 6 reactions and 6 genes.
The model file names no subsystems; reactions are grouped by the subsystem or pathway that their identifiers have in BiGG, VMH, KEGG or MetaCyc, so a group may be only a fragment of its pathway.

reaction | equation | compartment | EC | gene rule | PMID
Agmatine deaminase | Agmatine + H2O => H+ + Ammonium + N-Carbamoylputrescine | cytosol | 3.5.3.12 | - | -
N-carbamoylputrescine amidohydrolase | 2 H+ + 2 H2O + N-Carbamoylputrescine => Bicarbonate + Ammonium + Putrescine | cytosol | - | WP_085946551.1 | -
Allantoinase | Allantoin + H2O => Allantoate + H+ | cytosol | 3.5.2.5 | WP_040494115.1 or WP_040494472.1 | -
Carbamate kinase | ATP + CO2 + Ammonium <=> ADP + Carbamoyl phosphate + 2 H+ | cytosol | 2.7.2.2 | WP_040494841.1 | -
GLYCL 2 | CO2 + 5,10-Methylenetetrahydrofolate + NADH + Ammonium => Glycine + NAD+ + 5,6,7,8-Tetrahydrofolate | cytosol | 2.1.2.10 | WP_040494566.1 | -
Ureidoglycolate hydrolase | 2 H+ + H2O + (-)-Ureidoglycolate => CO2 + Glyoxylate + 2 Ammonium | cytosol | 3.5.3.19 | WP_040493226.1 | -

Subsystem: Nitrogen metabolism